MapMan bin: Cellular respiration > oxidative phosphorylation > NADH dehydrogenase complex > module P (proton translocation)
Species: Aegilops tauschii
Database: MapMan bin assignment (PLAZA 5.0)
Identifier: 2.4.1.3
Parent bin: Cellular respiration > oxidative phosphorylation > NADH dehydrogenase complex
Child terms with annotated genes: Cellular respiration > oxidative phosphorylation > NADH dehydrogenase complex > module P (proton translocation) > component ND3/NQO7 (16); Cellular respiration > oxidative phosphorylation > NADH dehydrogenase complex > module P (proton translocation) > component ND4L/NQO11 (8); Cellular respiration > oxidative phosphorylation > NADH dehydrogenase complex > module P (proton translocation) > component ND5/NQO12 (1); Cellular respiration > oxidative phosphorylation > NADH dehydrogenase complex > module P (proton translocation) > component ND6/NQO10 (14)

Cellular respiration > oxidative phosphorylation > NADH dehydrogenase complex > module P (proton translocation) > component ND3/NQO7 (16):
AET0Gv20078600, AET0Gv20079100, AET0Gv20088500, AET0Gv20092400, AET0Gv20098700, AET0Gv20101500, AET1Gv20353000, AET3Gv20246000, AET4Gv20294400, AET4Gv20314300, AET4Gv20767400, AET4Gv20767500, AET4Gv20767600, AET5Gv20191700, AET7Gv20591000, AET7Gv21170500

Cellular respiration > oxidative phosphorylation > NADH dehydrogenase complex > module P (proton translocation) > component ND4L/NQO11 (8):
AET4Gv20044100, AET6Gv20951000, AET4Gv20764600, AET3Gv20245800, AET3Gv20206300, AET7Gv20709800, AET0Gv20071000, AET7Gv20708700

Cellular respiration > oxidative phosphorylation > NADH dehydrogenase complex > module P (proton translocation) > component ND5/NQO12 (1):
AET7Gv21315900

Cellular respiration > oxidative phosphorylation > NADH dehydrogenase complex > module P (proton translocation) > component ND6/NQO10 (14):
AET7Gv21316400, AET6Gv20271300, AET1Gv20500100, AET0Gv20087100, AET4Gv20612900, AET2Gv20551500, AET7Gv20711000, AET0Gv20090800, AET1Gv20400300, AET4Gv20313300, AET3Gv20196800, AET4Gv20043800, AET7Gv20707600, AET0Gv20088100
